Organism: Mus musculus (translated from human by orthology)
Evidence: text mining, prediction, high-throughput screens or automatic expansion of pathway diagrams; not curated as such by hand

Text-mined or predicted regulation:
Signalling regulators without a cited paper, each acts on [this gene product]: Hgs [Li2012]
Elf1 (ETS-related transcription factor Elf-1) induces transcription of [this gene product] [ExTRI, ReMap, DoRothEA confidence D; PMID 15645134]
Hoxa1 induces transcription of [this gene product] [GEREDB; PMID 17213808]
Transcription factors without a cited paper, each regulates transcription of [this gene product]: Bach2, Bmal1, Elf5, Kmt2a, Mbd1, Mef2a, Mxi1, Nfya, Sp2, Tcf3, Tfap4, Zbtb33, Zeb1, Zfp384 [ReMap, DoRothEA confidence D]; Cebpa, Spi1 [ARACNe-GTEx, PAZAR, DoRothEA confidence D]; Ctcf, E2f1, Ets1, Fos, Foxa1, Foxp1, Gata2, Gata3, Hnf4a, Runx1, Sox2, Tfap2c, Vdr [PAZAR, DoRothEA confidence D]; Esr1 [JASPAR, PAZAR, DoRothEA confidence C]; Nrf1, Rad21 [ENCODE-proximal]; Srf [ARACNe-GTEx, ReMap, DoRothEA confidence C]; Stat1 [HOCOMOCO, PAZAR, ReMap, DoRothEA confidence B]
Phosphorylation at Tyr7 by Bcr [REACH; PMID 22726438]; Abl1 [REACH; PMID 22726438]
Phosphorylation at Tyr160 by Egf [BEL-Large-Corpus; PMID 17081983]
Phosphorylation at Tyr209 by Fgfr2 [RLIMS-P; PMID 23420874]; Bcr [REACH; PMID 23181695]; Egf [BEL-Large-Corpus; PMID 17081983]

Target: Grb2
Identifier: Q60631
Protein name: Growth factor receptor-bound protein 2